One subsystem of Gut microbiome atlas model msp_0114, a genome-scale metabolic model of Bacteroides coprophilus (metagenomic species pangenome msp_0114): 15 reactions.
The model file names no subsystems; reactions are grouped by the subsystem or pathway that their identifiers have in BiGG, VMH, KEGG or MetaCyc, so a group may be only a fragment of its pathway.

- NADP + Isocitrate => NADPH + CO2 + 2-Oxoglutarate in the cytosol. Isocitrate:NADP+ oxidoreductase (decarboxylating) (EC 1.1.1.42), no gene assigned.
- H2O2 + 2 GSH => 2 H2O + Oxidized glutathione in the cytosol. Glutathione:hydrogen-peroxide oxidoreductase (EC 1.11.1.9), no gene assigned.
- H2O + GSH <=> L-Glutamate + Cys-Gly in the cytosol. glutathione hydralase (periplasmic) (EC 2.3.2.2, 3.4.11.4), no gene assigned.
- H2O + Cys-Gly <=> Glycine + L-Cysteine in the cytosol. membrane alanyl aminopeptidase (EC 3.4.11.2, 3.4.11.1, 3.4.11.23, 3.4.13.3), no gene assigned.
- ATP + GSH + Spermidine => ADP + Phosphate + H+ + Glutathionylspermidine in the cytosol. gamma-L-Glutamyl-L-cysteinyl-glycine:spermidine ligase (ADP-forming) (EC 6.3.1.8, 6.3.1.9), no gene assigned.
- H2O + Glutathionylspermidine <=> GSH + Spermidine in the cytosol. gamma-L-Glutamyl-L-cysteinyl-glycine:spermidine amidase (EC 3.5.1.-, 3.5.1.78), no gene assigned.
- ATP + GSH + Glutathionylspermidine => ADP + Phosphate + H+ + TSH in the cytosol. Glutathionylspermidine:glutathione ligase (ADP-forming) (EC 6.3.1.9), no gene assigned.
- H2O + TSH <=> GSH + Glutathionylspermidine in the cytosol. glutathione:glutathionylspermidine amidase (EC 3.5.1.-), no gene assigned.
- H2O + Homotrypanothione <=> GSH + Glutathionylaminopropylcadaverine in the cytosol. glutathione:glutathionylaminopropylcadaverine amidase (EC 3.5.1.-), no gene assigned.
- ATP + GSH + Spermine => ADP + Phosphate + H+ + Glutathionylspermine in the cytosol. glutathione:spermine ligase (ADP-forming) (EC 6.3.1.9), no gene assigned.
- ATP + GSH + Glutathionylspermine => ADP + Phosphate + H+ + Bis(glutathionyl)spermine in the cytosol. glutathione:glutathionylspermine ligase (ADP-forming) (EC 6.3.1.9), no gene assigned.
- ATP + GSH + Aminopropylcadaverine => ADP + Phosphate + H+ + Glutathionylaminopropylcadaverine in the cytosol. glutathione:aminopropylcadaverine ligase (ADP-forming) (EC 6.3.1.9), no gene assigned.
- ATP + GSH + Glutathionylaminopropylcadaverine => ADP + Phosphate + H+ + Homotrypanothione in the cytosol. glutathione:glutathionylaminopropylcadaverine ligase (ADP-forming) (EC 6.3.1.9), no gene assigned.
- TSH + Ribonucleoside diphosphate => H2O + TSST + 2'-Deoxyribonucleoside diphosphate in the cytosol. 2'-deoxyribonucleoside-diphosphate:trypanothione-disulfide (EC 1.17.4.1), no gene assigned.
- H2O + 2'-Deoxyribonucleoside diphosphate + Tryparedoxin disulfide => 2 H+ + Ribonucleoside diphosphate + Tryparedoxin in the cytosol. 2'-deoxyribonucleoside-diphosphate:tryparedoxin-disulfide (EC 1.17.4.1), no gene assigned.

Subsystem: Glutathione metabolism